Carbohydrate-active enzymes of one genome, by CAZy family (JGI protein ids).
Glycoside Hydrolases (GH) in 265 proteins; GlycosylTransferases (GT) in 116 proteins; Polysaccharide Lyases (PL) in 10 proteins; Carbohydrate Esterases (CE) in 18 proteins; Auxiliary Activitys (AA) in 59 proteins; Carbohydrate-Binding Modules (CBM) in 61 proteins

GH1
  260883
  261758
  242138
  260614
GH2
  255233
  241780
  235868
  220504
  245346
  242538
  115119
  232817
  203491
  242132
GH3
  240602
  271718
  228646
  235320
  212439
  227544
  249084
  79883
  234063
  239668
  216048
  241971
  242072
  236417
  215294
  233131
  270780
  230085
  236673
GH5
  274611
  223977
  225249
  229002
  264241
  247426
  270340
  220653
  245743
  263430
  262640
  265988
  242886
  245362
  266163
GH5+CBM1
  219820
  241637
GH6
  118649
GH7
  216942
GH7+CBM1
  201904
GH10
  79342
  261692
  264133
GH10+CBM1
  230882
GH11
  90616
GH12
  157332
  268038
  264127
  260727
  222659
GH13
  238552
  58230
  226678
  233422
  234920
  224073
  219341
GH13+CBM20
  274520
GH13+GH13
  264686
GH13+GH133
  226059
GH13+GT5
  243783
  254063
  254322
  257744
GH15
  266925
  265824
GH15+CBM20
  233708
GH16
  273612
  246927
  236553
  228393
  272904
  242567
  228444
  237473
  274490
  269625
  235789
  272902
  276027
  270402
  272614
  214881
  187318
  262861
GH17
  175676
  82017
  243845
  239246
  218085
GH18
  268757
  240383
  230799
  189020
  268873
  237035
  254508
  215085
  223177
GH18+CBM18+GH18
  50695
GH20
  247839
  259581
  228532
GH23
  66655
GH24
  229098
GH25
  228095
GH26
  273813
GH27
  256185
GH28
  219621
  239361
  247352
  219886
  189517
  241262
  129308
  267010
  233741
  252408
GH30
  189103
  267046
GH31
  241438
  234523
  250287
  214951
  239853
  242564
  234925
GH32
  263449
  237969
  244511
  239376
GH33
  231092
  233672
GH35
  224173
  236189
  218734
  239944
  216196
GH36
  221099
  243082
  263618
GH37
  218196
GH38
  222788
GH43
  135127
  182354
  267960
  215967
  266206
  223694
  245516
  187648
  229906
GH43+CBM35
  223703
GH43+CBM91
  276919
  264880
GH47
  218866
  217322
  260411
  241379
  216265
  231337
GH51
  232906
  229255
  229711
GH53
  216327
GH54+CBM42
  271699
GH55
  218807
  222175
  239489
GH55+CBM50
  244344
  125894
GH62
  277706
GH63
  262886
GH64
  165280
GH65
  258218
GH67
  235331
GH71
  261128
  270453
  259009
  216694
  272968
  243386
  268949
GH71+CBM24+CBM24
  271091
GH72
  224815
  221323
  237372
GH72+CBM43
  223736
  243863
  219948
GH75
  244756
  276204
GH76
  25270
  267734
  226143
  268603
  234227
  231218
  255557
GH78
  225094
  277784
  223578
  271885
  225093
  276143
  274088
GH79
  238525
  274091
GH81
  236954
GH84
  261054
GH88
  276633
GH92
  25827
  232571
  229823
  98278
GH93
  243169
GH93+CBMnc
  239723
GH95
  223062
GH105
  242175
GH114
  222913
  220674
GH125
  265784
GH128
  273933
  231936
GH131
  263736
GH132
  253548
  218655
GH134
  225248
  254530
  232340
  18002
GH135
  222909
  220495
GH146
  274095
GH154
  259920
GH162
  275604
GH184
  102779
GHnc
  75510
  228259
  220180
GHnc+CBM50
  222778
GT1
  243373
  208252
  228919
  79245
  216312
  210084
  262053
  221765
  276627
  240658
  218226
  272191
  226794
GT2
  144438
  98938
  225086
  232743
  266161
  265249
  235479
  223408
  233583
  207016
  144421
  242105
  277473
  221456
  231390
GT3
  266067
GT4
  277722
  249210
  262160
  216357
  239670
  179483
  230344
GT8
  220096
  233784
  265951
  225136
  249792
  275845
GT15
  274275
  259410
  232168
  275067
  268970
GT20
  2803
  260026
  261548
  243427
  260502
  222363
  224539
GT21
  127315
GT22
  248184
  218384
  76035
  233251
GT24
  193212
GT31
  225426
  235033
GT32
  225922
  234466
  219944
  213800
  216043
  226869
  264251
  242035
  240454
  271834
GT33
  230984
GT34
  264380
  229838
GT35
  227860
GT39
  249825
  215220
  249183
GT41
  565
GT48
  218081
GT50
  235861
GT57
  226725
  234713
GT58
  233008
GT59
  275830
GT61
  235006
GT62
  259762
  248840
  233518
GT66
  225300
GT69
  265054
  223831
GT71
  224471
  235732
  271321
GT76
  104188
GT90
  224894
  252770
  214888
  236718
  224925
GTnc
  223190
  125199
  231956
  267696
  100075
  274564
  154467
  226613
  236185
PL1
  66715
  275883
  246736
  237527
PL3
  217572
PL4
  239730
  239015
PL20
  243917
  240511
PL26
  239061
CE4
  256098
  241353
  266954
CE5
  275880
  248193
  272740
CE8
  277103
  271201
CE8+CE8+CE8+CE8
  276295
CE9
  236405
CE12
  276815
  228058
CE16
  222073
  216785
CEnc
  230514
  270872
AA1
  241524
  224529
  270070
  273805
  274914
  274839
  269722
  222704
  271527
  241872
AA1+GT90
  260668
AA2
  230876
  269102
  217346
AA3
  236305
  83215
  254394
  234178
  275859
  240437
  223712
  239275
  95201
  148318
  269755
  274819
  197234
  248651
  224914
  243907
  253846
  241743
  149914
  272260
  236569
  223731
  267297
AA4
  108646
  268492
  271441
AA6
  259545
AA8
  238389
AA9
  225042
  272688
  230846
AA9+CBM1
  242171
AA11
  62739
  258492
  271758
  58504
  221182
  246348
  270175
AA13
  212192
AA13+CBM20
  271696
AA14
  271130
AA16
  218793
CBM1+GH5
  270821
CBM18+CBM18+CBM18+GH18
  233897
  244341
CBM18+CBM18+GH18
  275735
  270960
  275716
CBM18+CE4+CBM18
  137852
CBM18+GH16
  260169
CBM18+GH18
  272627
CBM21
  243285
CBM32+AA5
  219448
  240014
CBM48
  269436
  226914
CBM48+GH13
  232101
CBM50
  262618
  273685
  268871
  158484
  252568
  4766
  253461
  262628
CBM50+CBM18
  259985
  270787
  266906
  277581
CBM50+CBM50
  247288
  274432
  255716
CBM50+CBM50+CBM18+GH18
  273094
CBM50+CBM50+CBM50
  272217
CBM50+CBM50+CBM50+CBM50
  272629
CBM63
  234638
CBM87+CE18
  222917

Name of this entry: Penicillium solitum ITEM 18327 v1.0 (Psol18327_1).